Organism: Carpinus fangiana
Source: MapMan bin assignment (PLAZA 5.0)

Photoreceptor (1):
Cfa004937

Signalling factor (3):
Cfa008990, Cfa018955, Cfa019892

Signalling factor (1):
Cfa011848

MapMan bin: External stimuli response > light > UV-A/blue light > phototropin-mediated photoperception
Identifier: 26.1.2.2
Parent bin: External stimuli response > light > UV-A/blue light
Child terms with annotated genes: External stimuli response > light > UV-A/blue light > phototropin-mediated photoperception > phototropin photoreceptor (1); External stimuli response > light > UV-A/blue light > phototropin-mediated photoperception > phototropin signalling factor (PKS) (3); External stimuli response > light > UV-A/blue light > phototropin-mediated photoperception > phototropin signalling factor (RPT2) (1)
